diphthamide biosynthesis

Organism: Zea mays
Source: MaizeCyc Gramene table (computationally predicted pathway/genome database)
The source copy stores no step order; order and directions below are inferred from shared metabolites.

Identifier: PWY-6482
Pathway class: Modification of Amino Acid Within Proteins
Evidence in the reference record: computational

Summary (from the reference record of this pathway):
Summary from MetaCyc:

Diphthamide is a unique posttranslationally modified histidine residue found only in translation elongation factor 2 (eEF-2). This factor is found in archaebacteria and in all eukaryotes, but not in eubacteria, and is conserved from archaebacteria to humans. The role of diphthamide is still not understood. Mutants defective in its biosynthesis are viable in yeast, but mutant mice are retarded in growth and development, and almost always die before birth [PMID 16648478, 18765564]. A potential role of diphthamide may be to protect ribosomes fom ribosome-inactivating proteins (such as ricin), which are widely distributed in nature [PMID 18460012].

The conversion of L-histidine to Diphthamide is a complex process. It starts by the transfer of a 3-amino-3-carboxypropyl moiety from S-adenosyl-L-methionine. Four different genes of Saccharomyces cerevisiae have been shown to be required for this step. Three of these genes, G-11954, G-11955 and G-11956, are believed to form a 2-(3-amino-3-carboxypropyl)histidine synthase complex [PMID 8406038, 15485916]. The fourth gene, G3O-31725, is similar to DnaJ-type chaperones, and is assumed to be responsible for the proper folding of one or more of the other DPH proteins [PMID 15485916].

The next step, catalyzed by the G-11958-encoded diphthine synthase, is the transfer of three methyl groups, donated by three molecules of S-adenosyl-L-methionine, to form a diphtine residue [PMID 1508200]. The last step is the amidation of diphtine to diphthamide, catalyzed by the G-15503-encoded diphthine—ammonia ligase [PMID 23169644].

Diphthamide serves as the target for two important bacterial toxins - the diphtheria toxin (DT) and the Pseudomonas endotoxin A. Both toxins catalyze the transfer of ADP-D-ribose from NAD+ to a diphthamide-[translation elongation factor 2] on eEF-2, inactivating it and halting cellular protein synthesis, causing cell death [PMID 15485916]. By targeting this unique modified amino acid which does not exist in bacteria, these pathogens are able to shut down the eukaryotic protein synthesis machinery without jeopardizing their own system.

Reactions in order:
1. S-adenosyl-L-methionine + a 2-[(3S)-3-amino-3-carboxypropyl]-L-histidine-[translation elongation factor 2] => a 2-[(3S)-3-carboxy-3-(methylammonio)propyl]-L-histidine-[translation elongation factor 2] + H+ + S-adenosyl-L-homocysteine (EC 2.1.1.98; RXN-11370)
   enzyme: Diphthine synthase, encoded by GBWI-83720
2. S-adenosyl-L-methionine + a 2-[(3S)-3-carboxy-3-(methylammonio)propyl]-L-histidine-[translation elongation factor 2] => a 2-[(3S)-3-carboxy-3-(dimethylammonio)propyl]-L-histidine-[translation elongation factor 2] + S-adenosyl-L-homocysteine + H+ (EC 2.1.1.98; RXN-11374)
   enzyme: Diphthine synthase, encoded by GBWI-83720
3. S-adenosyl-L-methionine + a 2-[(3S)-3-carboxy-3-(dimethylammonio)propyl]-L-histidine-[translation elongation factor 2] => a diphthine-[translation elongation factor 2] + S-adenosyl-L-homocysteine + H+ (EC 2.1.1.98; RXN-11373)
   enzyme: Diphthine synthase, encoded by GBWI-83720

Genes (1): GBWI-83720
